Phytohormone action > signalling peptides > NCRP (non-cysteine-rich-peptide) category > CLE-TDIF-peptide activity > TDIF-peptide receptor (PXY)
Arabidopsis thaliana, MapMan bin assignment (MapMan store resource 532)

Identifier: 11.10.1.9.2
Parent bin: Phytohormone action > signalling peptides > NCRP (non-cysteine-rich-peptide) category > CLE-TDIF-peptide activity

Genes assigned to this bin (1):
- PXY (Leucine-rich repeat protein kinase family protein)
